Organism: Eubacterium ventriosum. Proteins placed by automatic annotation (unreviewed entries).

Sub-pathway: dimethylallyl diphosphate from (2E)-4-hydroxy-3-methylbutenyl diphosphate
Step 1 of 1: 4-hydroxy-3-methylbut-2-enyl diphosphate reductase (EC 1.17.7.4). Genes: ispH (DW944_05535, A0A413S0W7)
  dimethylallyl diphosphate + 2 oxidized [2Fe-2S]-[ferredoxin] + H2O = (2E)-4-hydroxy-3-methylbut-2-enyl diphosphate + 2 reduced [2Fe-2S]-[ferredoxin] + 2 H(+) [RHEA:24825]
  isopentenyl diphosphate + 2 oxidized [2Fe-2S]-[ferredoxin] + H2O = (2E)-4-hydroxy-3-methylbut-2-enyl diphosphate + 2 reduced [2Fe-2S]-[ferredoxin] + 2 H(+) [RHEA:24488]

Pathway: dimethylallyl diphosphate biosynthesis (isoprenoid biosynthesis) in Eubacterium ventriosum.
